Tetrahydrofolate interconversion in Aspergillus bertholletiae

Class: One-carbon metabolism. Proteins placed by automatic annotation (unreviewed entries).

Member: glycine hydroxymethyltransferase (EC 2.1.2.1). Genes: BDV26DRAFT_291235 (A0A5N7BCW7), BDV26DRAFT_258203 (A0A5N7BE48)
  (6R)-5,10-methylene-5,6,7,8-tetrahydrofolate + glycine + H2O = (6S)-5,6,7,8-tetrahydrofolate + L-serine [RHEA:15481]
Member: formate--tetrahydrofolate ligase (EC 6.3.4.3). Genes: BDV26DRAFT_252744 (A0A5N7BM56)
  (6S)-5,6,7,8-tetrahydrofolate + formate + ATP = (6R)-10-formyltetrahydrofolate + ADP + phosphate [RHEA:20221]
Other members. Genes: BDV26DRAFT_206406 (A0A5N7B693), BDV26DRAFT_119897 (A0A5N7BGT5)
